One subsystem of EMBL GEMs Corynebacterium aquilae DSM 44791 S 613, a genome-scale metabolic model of Corynebacterium aquilae DSM 44791 S 613: 14 reactions and 10 genes.
The model file names no subsystems; reactions are grouped by the subsystem or pathway that their identifiers have in BiGG, VMH, KEGG or MetaCyc, so a group may be only a fragment of its pathway.

- H+ + 2 Pyruvate -> (S)-2-Acetolactate + CO2 in the cytosol. Acetolactate synthase (EC 2.2.1.6), encoded by WP_075725887.1 and WP_084563172.1.
- (R)-2,3-Dihydroxy-3-methylbutanoate -> 3-Methyl-2-oxobutanoate + H2O in the cytosol. Dihydroxy-acid dehydratase (2,3-dihydroxy-3-methylbutanoate) (EC 4.2.1.9), encoded by WP_075725880.1.
- 3-Methyl-2-oxobutanoate + Acetyl-CoA + H2O -> 3-Carboxy-3-hydroxy-4-methylpentanoate + CoA + H+ in the cytosol. 2-isopropylmalate synthase (EC 2.3.3.13), encoded by WP_075724356.1.
- 2-Isopropylmaleate + H2O <-> 3-Carboxy-3-hydroxy-4-methylpentanoate in the cytosol. 2-isopropylmalate hydratase (EC 4.2.1.33), encoded by WP_075725933.1 and WP_075728426.1.
- 2-Oxoglutarate + L-Valine <-> 3-Methyl-2-oxobutanoate + L-Glutamate in the cytosol. Valine transaminase (EC 2.6.1.6), encoded by WP_075726886.1.
- 2-Oxoglutarate + L-Isoleucine <-> (S)-3-Methyl-2-oxopentanoate + L-Glutamate in the cytosol. Isoleucine transaminase (EC 2.6.1.42), encoded by WP_075726886.1.
- 2-Oxoglutarate + L-Leucine <-> 4-Methyl-2-oxopentanoate + L-Glutamate in the cytosol. Leucine transaminase (EC 2.6.1.67), encoded by WP_075726886.1.
- 3-Carboxy-2-hydroxy-4-methylpentanoate + NAD+ -> 3-Carboxy-4-methyl-2-oxopentanoate + H+ + NADH in the cytosol. 3-isopropylmalate dehydrogenase (EC 1.1.1.85), encoded by WP_075725905.1.
- 3-Carboxy-4-methyl-2-oxopentanoate + H+ -> 4-Methyl-2-oxopentanoate + CO2 in the cytosol. 2-Oxo-4-methyl-3-carboxypentanoate decarboxylation (EC 1.1.1.85), spontaneous (no gene).
- 3-Carboxy-2-hydroxy-4-methylpentanoate <-> 2-Isopropylmaleate + H2O in the cytosol. 3-isopropylmalate dehydratase (EC 4.2.1.33), encoded by WP_075725933.1 and WP_075728426.1.
- L-Threonine -> 2-Oxobutanoate + Ammonium in the cytosol. L-threonine deaminase (EC 4.3.1.19), encoded by WP_075726773.1.
- 2-Oxobutanoate + H+ + Pyruvate -> (S)-2-Aceto-2-hydroxybutanoate + CO2 in the cytosol. 2-aceto-2-hydroxybutanoate synthase (EC 2.2.1.6), no gene assigned.
- (S)-2-Aceto-2-hydroxybutanoate + H+ + NADPH <-> (R)-2,3-Dihydroxy-3-methylpentanoate + NADP+ in the cytosol. Ketol-acid reductoisomerase (2-Acetolactate) (EC 1.1.1.86), encoded by WP_075725889.1.
- (R)-2,3-Dihydroxy-3-methylpentanoate -> (S)-3-Methyl-2-oxopentanoate + H2O in the cytosol. Dihydroxy-acid dehydratase (2,3-dihydroxy-3-methylpentanoate) (EC 4.2.1.9), encoded by WP_075725880.1.

Genes: WP_075725887.1, WP_084563172.1, WP_075725880.1, WP_075726886.1, WP_075725905.1, WP_075725933.1, WP_075728426.1, WP_075724356.1, WP_075725889.1, WP_075726773.1

Subsystem: Valine, leucine, and isoleucine metabolism